Organism: Corynebacterium alimapuense. Proteins placed by automatic annotation (unreviewed entries).

Member: UDP-glucose 4-epimerase (EC 5.1.3.2). Genes: galE (C5L39_02755, A0A3M8K943)
  UDP-alpha-D-glucose = UDP-alpha-D-galactose [RHEA:22168]

Pathway: galactose metabolism (carbohydrate metabolism) in Corynebacterium alimapuense.
